Target: ZNF827
Organism: Homo sapiens
Evidence: text mining, prediction, high-throughput screens or automatic expansion of pathway diagrams; not curated as such by hand
Identifier: Q17R98
Protein name: Zinc finger protein 827

Text-mined or predicted regulation:
- Transcription factors without a cited paper, each regulates transcription of ZNF827: BCL6, MEF2A, NFATC1, NFKB1, NR4A1, POU2F2, POU5F1, RXRA, TCF3, YY1, ZZZ3 [ReMap, DoRothEA confidence D]; CEBPA, CTCF, E2F1, E2F4, EGR1, FOS, FOXA1, GATA2, GATA3, HNF4A, MITF, PRDM14, STAT1, TAL1, TFAP2C [PAZAR, DoRothEA confidence D]; EP300 [ENCODE-distal]; NFKB2, RUNX1 [HOCOMOCO, JASPAR, ReMap, DoRothEA confidence C]; SATB1 [ARACNe-GTEx, ReMap, DoRothEA confidence C]; TCF4 [ENCODE-proximal]